MapMan bin: Secondary metabolism > phenolics > flavonoid synthesis and modification > anthocyanins > modification > anthocyanin 5-aromatic acyltransferase
Species: Arabidopsis thaliana
Database: MapMan bin assignment (Mercator4 X4, Ensembl Plants 39)
Identifier: 9.2.2.6.5.1
Parent bin: Secondary metabolism > phenolics > flavonoid synthesis and modification > anthocyanins > modification

Genes assigned to this bin (2):
- AT1G03940 (HXXXD-type acyl-transferase family protein)
- AT1G03495 (HXXXD-type acyl-transferase family protein)
